Organism: Saccharum spontaneum
Source: MapMan bin assignment (PLAZA 5.0)

Genes assigned to this bin (7):
Sspon.04G0004610-2B, Sspon.04G0034670-1C, Sspon.04G0029830-1B, Sspon.04G0004610-1A, Sspon.04G0004610-3C, Sspon.04G0004610-4D, Sspon.04G0029830-2D

MapMan bin: RNA biosynthesis > DNA-dependent RNA polymerase (Pol) complexes > Pol I-V shared regulatory components > subunit 4
Identifier: 15.1.6.2
Parent bin: RNA biosynthesis > DNA-dependent RNA polymerase (Pol) complexes > Pol I-V shared regulatory components
